# Nitrogen metabolism - Pseudoxanthomonas mexicana
KEGG pathway pmex00910
Organism: Pseudoxanthomonas mexicana (Prokaryotes > Bacteria > other Gammaproteobacteria > Pseudoxanthomonas)
Genes are placed on KEGG's reference pathway by orthology. The organism may not use every step.
Class: Metabolism > Energy metabolism

Denitrification, nitrate => nitrogen (module M00529, partly present):
1. Nitrate <=> Nitrite. Nitrite + Acceptor + H2O <=> Nitrate + Reduced acceptor (R00798, EC 1.7.99.-). Catalysed by nitrate reductase (cytochrome): napA (H4W19_11140); nitrate reductase (cytochrome), electron transfer subunit: H4W19_11135.
* Alternative to step 1: Nitrate => Nitrite. 2 Ferrocytochrome + Nitrate <=> 2 Ferricytochrome + Nitrite + H2O (R03071, EC 1.9.6.1). Catalysed by nitrate reductase (cytochrome): napA.
2. Nitrite => Nitric oxide. Nitric oxide + H2O + Ferricytochrome c <=> Nitrite + Ferrocytochrome c + H+ (R00783, EC 1.7.2.1). Catalysed by nitrite reductase (NO-forming): nirK (H4W19_11230). Alternatively: Nitric oxide + H2O + Oxidized azurin <=> Nitrite + Reduced azurin + H+ (R00785, EC 1.7.2.1). Catalysed by nitrite reductase (NO-forming): nirK.
3. Nitric oxide => Nitrous oxide. 2 Nitric oxide + 2 Ferrocytochrome c + 2 H+ <=> Nitrous oxide + 2 Ferricytochrome c + H2O (R00294, EC 1.7.2.5). Catalysed by nitric oxide reductase subunit B: H4W19_11180, H4W19_03890.
4. Nitrous oxide => Nitrogen. Reaction R02804. No gene is listed for this step.

Further reactions:
* Ammonia => L-Glutamine. ATP + L-Glutamate + Ammonia <=> ADP + Orthophosphate + L-Glutamine (R00253, EC 6.3.1.2). Catalysed by glutamine synthetase: glnA (H4W19_13710), H4W19_01070, H4W19_01080.
* L-Glutamate <=> Ammonia. L-Glutamate + NAD+ + H2O <=> 2-Oxoglutarate + Ammonia + NADH + H+ (R00243, EC 1.4.1.2). Catalysed by glutamate dehydrogenase: H4W19_03260.
* L-Glutamate <=> Ammonia. L-Glutamate + NADP+ + H2O <=> 2-Oxoglutarate + Ammonia + NADPH + H+ (R00248, EC 1.4.1.13). Catalysed by glutamate synthase (NADPH) large chain: gltB (H4W19_12940); glutamate synthase (NADPH) small chain: H4W19_12945.
* L-Glutamine => L-Glutamate. 2 L-Glutamate + NADP+ <=> L-Glutamine + 2-Oxoglutarate + NADPH + H+ (R00114, EC 1.4.1.13). Catalysed by glutamate synthase (NADPH) large chain: gltB; glutamate synthase (NADPH) small chain: H4W19_12945.
* CO2 => HCO3-. HCO3- + H+ <=> CO2 + H2O (R10092, EC 4.2.1.1). Catalysed by carbonic anhydrase: can (H4W19_03335).
* 2-Nitropropane => Nitrite. Ethylnitronate + Oxygen + Reduced FMN <=> Acetaldehyde + Nitrite + FMN + H2O (R00025, EC 1.13.12.16). Catalysed by nitronate monooxygenase: H4W19_06485.
